Organism: Mus musculus
Source: Rat Genome Database disease ontology annotations
Evidence codes: ISO sequence orthology

Genes annotated directly (2):
- Plat (plasminogen activator, tissue): ISO from CTD PMID:7482654
- Plau (plasminogen activator, urokinase): ISO from CTD PMID:9403446

Further genes annotated to more specific terms (22):
Tlr2, Pros1, Itga2b, Serpind1, F9, Vwf, F5, Thbd, Kif11, Klkb1, Stxbp2, Gp1bb, F2, Itgb3, Gpx3, Kl, Mthfr, F3, Fbn2, Hmox1, Proc, Serpinc1

Disease: Intracranial Embolism and Thrombosis
Embolism or thrombosis involving blood vessels which supply intracranial structures. Emboli may originate from extracranial or intracranial sources. Thrombosis may occur in arterial or venous structures.
Identifier: DOID:9005741
Synonyms: Brain Embolism and Thrombosis; Cerebral Embolism and Thrombosis
Parent terms: is a thrombosis; is a cerebrovascular disease; is a Thromboembolism
Child terms with annotated genes: intracranial thrombosis (23); intracranial embolism (1)
